L-cysteine biosynthesis in Escovopsis weberi

Class: Amino-acid biosynthesis. Proteins placed by automatic annotation (unreviewed entries).

Sub-pathway: L-cysteine from L-homocysteine and L-serine
Step 1 of 2: cystathionine beta-synthase (EC 4.2.1.22). Genes: ESCO_001479 (A0A0N0RU20)
  L-homocysteine + L-serine = L,L-cystathionine + H2O [RHEA:10112]
